Target: A6HG68
Organism: Rattus norvegicus (translated from human by orthology)
Evidence: text mining, prediction, high-throughput screens or automatic expansion of pathway diagrams; not curated as such by hand
Identifier: A6HG68

Text-mined or predicted regulation:
1. Nrg1 induces transcription of A6HG68 [ExTRI; PMID 10077665, 9099674]
2. A6IFX9 induces transcription of A6HG68 [ExTRI; PMID 9761723]
3. Egr1 induces transcription of A6HG68 [GEREDB, PAZAR, DoRothEA confidence D; PMID 15147836]
4. Hnf4a induces transcription of A6HG68 [ExTRI, PAZAR, DoRothEA confidence D; PMID 9761723]
5. Transcription factors without a cited paper, each regulates transcription of A6HG68: A0A8I5ZMQ8 [HOCOMOCO, JASPAR, PAZAR, DoRothEA confidence C]